DUMP biosynthesis in Litorivivens lipolytica

Class: Pyrimidine metabolism. Proteins placed by automatic annotation (unreviewed entries).

Sub-pathway: dUMP from dCTP (dUTP route)
Step 1 of 2: dCTP deaminase (EC 3.5.4.13). Genes: dcd (FHR99_001992, A0A7W4W591)
  dCTP + H2O + H(+) = dUTP + NH4(+) [RHEA:22680]
